L-arginine biosynthesis in Varanus komodoensis

Class: Amino-acid biosynthesis. Proteins placed by automatic annotation (unreviewed entries).

Sub-pathway: L-arginine from L-ornithine and carbamoyl phosphate
Step 2 of 3: argininosuccinate synthase (EC 6.3.4.5). Genes: ENSVKKG00000005095.1 (A0A8D2IYN7)
  L-citrulline + L-aspartate + ATP = 2-(N(omega)-L-arginino)succinate + AMP + diphosphate + H(+) [RHEA:10932]
